1931275.8 (emmamglass/ProbioticsAndWomensHealth): Fatty acid biosynthesis
Organism: Neisseria dumasiana
39 reactions and 19 genes.
The model file names no subsystems; reactions are grouped by the subsystem or pathway that their identifiers have in BiGG, VMH, KEGG or MetaCyc, so a group may be only a fragment of its pathway.
Gene identifiers with a prefix, such as nzo:SAMEA4504057_0907, appear to be sequence matches in KEGG and can belong to other species.

- Myristoyl-ACP + NAD <-> (2E)-Tetradecenoyl-[acp] + NADH + 2 H+ in the cytosol. C-acyltransferase(decarboxylating, oxoacyl- and enoyl-reducing) (EC 1.3.1.9, 2.3.1.86), encoded by nzo:SAMEA4504057_0907.
- NADP + Myristoyl-ACP <-> NADPH + 2 H+ + (2E)-Tetradecenoyl-[acp] in the cytosol. C-acyltransferase(decarboxylating, oxoacyl- and enoyl-reducing and (EC 1.3.1.10, 2.3.1.85), encoded by nzo:SAMEA4504057_0907.
- HMA <-> H2O + (2E)-Tetradecenoyl-[acp] in the cytosol. Fatty-Acid Synthase (EC 2.3.1.85, 2.3.1.86, 4.2.1.59), encoded by rgl:CS053_06415 or nzo:SAMEA4504057_0486.
- Palmitate + ATP + CoA -> Palmitoyl-CoA + PPi + AMP + H+ in the cytosol. Acyl-Coenzyme A Ligase (EC 6.2.1.3), encoded by nwe:SAMEA3174300_0381 or bgm:CAL15_20670.
- ATP + Acetyl-CoA + H2CO3 -> Malonyl-CoA + ADP + Phosphate + H+ in the cytosol. ACCOACr (EC 6.4.1.2), encoded by nzo:SAMEA4504057_1572 or nzo:SAMEA4504057_0710 or nzo:SAMEA4504057_0424 or nzo:SAMEA4504057_0423.
- H+ + Malonyl-CoA + ACP <-> CoA + Malonyl-acyl-carrierprotein- in the cytosol. FabD (EC 2.3.1.39, 2.3.1.85, 2.3.1.86), encoded by nzo:SAMEA4504057_0892.
- Malonyl-acyl-carrierprotein- + Butyryl-ACP <-> 3-Oxohexanoyl-[acp] + CO2 + ACP in the cytosol. 3-oxo-hexanoyl-[acyl-carrier protein] synthase (EC 2.3.1.179, 2.3.1.180, 2.3.1.41), encoded by dvn:HQ394_00695 or nzo:SAMEA4504057_1275 or nzo:SAMEA4504057_1405 or aok:A3BBH6_12050 or mfla:GO485_08230 or nzo:SAMEA4504057_0575.
- D-3-Hydroxyhexanoyl-[acp] + NADP <-> NADPH + 3-Oxohexanoyl-[acp] in the cytosol. 3-Hydroxyhexanoyl-[Acyl-Carrier Protein] Reductase (EC 1.1.1.100, 2.3.1.85, 2.3.1.86), encoded by nzo:SAMEA4504057_1406 or nzo:SAMEA4504057_1817 or rhh:E0Z06_10280.
- Myristoyl-ACP + Malonyl-acyl-carrierprotein- <-> 3-oxohexadecanoyl-acp + CO2 + ACP in the cytosol. 3-oxoacyl-[acyl-carrier-protein] synthase (EC 2.3.1.179, 2.3.1.180, 2.3.1.41), encoded by dvn:HQ394_00695 or nzo:SAMEA4504057_1275 or nzo:SAMEA4504057_1405 or aok:A3BBH6_12050 or mfla:GO485_08230 or nzo:SAMEA4504057_0575.
- R-3-hydroxypalmitoyl-acyl-carrierprotein- + NADP + 2 H+ <-> NADPH + 3-oxohexadecanoyl-acp in the cytosol. (3R)-3-Hydroxypalmitoyl-[acyl-carrier-protein]:NADP+ oxidoreductase (EC 1.1.1.100, 2.3.1.85, 2.3.1.86), encoded by nzo:SAMEA4504057_1406 or nzo:SAMEA4504057_1817 or rhh:E0Z06_10280.
- Octanoyl-ACP + Malonyl-acyl-carrierprotein- <-> 3-oxodecanoyl-acp + CO2 + ACP in the cytosol. 3-oxo-decanoyl-[acyl-carrier protein] synthase (EC 2.3.1.179, 2.3.1.180, 2.3.1.41), encoded by dvn:HQ394_00695 or nzo:SAMEA4504057_1275 or nzo:SAMEA4504057_1405 or aok:A3BBH6_12050 or mfla:GO485_08230 or nzo:SAMEA4504057_0575.
- (R)-3-Hydroxydecanoyl-[acyl-carrier protein] + NADP <-> NADPH + H+ + 3-oxodecanoyl-acp in the cytosol. (3R)-3-Hydroxydecanoyl-[acyl-carrier-protein]:NADP+ oxidoreductase (EC 1.1.1.100, 2.3.1.85, 2.3.1.86), encoded by nzo:SAMEA4504057_1406 or nzo:SAMEA4504057_1817 or rhh:E0Z06_10280.
- Dodecanoyl-ACP + Malonyl-acyl-carrierprotein- <-> 3-oxotetradecanoyl-acp + CO2 + ACP in the cytosol. Beta-Ketoacyl-Acp Synthetase (EC 2.3.1.179, 2.3.1.180, 2.3.1.41), encoded by dvn:HQ394_00695 or nzo:SAMEA4504057_1275 or nzo:SAMEA4504057_1405 or aok:A3BBH6_12050 or mfla:GO485_08230 or nzo:SAMEA4504057_0575.
- NADP + HMA <-> NADPH + 3-oxotetradecanoyl-acp in the cytosol. 3-Oxo-Meristoyl-[Acyl-Carrier Protein] Reductase (EC 1.1.1.100, 2.3.1.85, 2.3.1.86), encoded by nzo:SAMEA4504057_1406 or nzo:SAMEA4504057_1817 or rhh:E0Z06_10280.
- H+ + Hexanoyl-ACP + Malonyl-acyl-carrierprotein- <-> 3-oxooctanoyl-acp + CO2 + ACP in the cytosol. 3-oxo-octanoyl-[acyl-carrier protein] synthase (EC 2.3.1.179, 2.3.1.180, 2.3.1.41), encoded by dvn:HQ394_00695 or nzo:SAMEA4504057_1275 or nzo:SAMEA4504057_1405 or aok:A3BBH6_12050 or mfla:GO485_08230 or nzo:SAMEA4504057_0575.
- (R)-3-Hydroxyoctanoyl-[acyl-carrier protein] + NADP <-> NADPH + H+ + 3-oxooctanoyl-acp in the cytosol. (3R)-3-Hydroxyoctanoyl-[acyl-carrier-protein]:NADP+ oxidoreductase (EC 1.1.1.100, 2.3.1.85, 2.3.1.86), encoded by nzo:SAMEA4504057_1406 or nzo:SAMEA4504057_1817 or rhh:E0Z06_10280.
- Acetyl-ACP + Malonyl-acyl-carrierprotein- <-> Acetoacetyl-ACP + CO2 + ACP in the cytosol. Acetoacetyl-[Acyl-Carrier Protein] Synthase (EC 2.3.1.179, 2.3.1.180, 2.3.1.41), encoded by dvn:HQ394_00695 or nzo:SAMEA4504057_1275 or nzo:SAMEA4504057_1405 or aok:A3BBH6_12050 or mfla:GO485_08230 or nzo:SAMEA4504057_0575.
- (R)-3-Hydroxybutanoyl-[acyl-carrier protein] + NADP <-> NADPH + Acetoacetyl-ACP in the cytosol. (3R)-3-Hydroxybutanoyl-[acyl-carrier protein]:NADP+ oxidoreductase (EC 1.1.1.100, 2.3.1.85, 2.3.1.86), encoded by nzo:SAMEA4504057_1406 or nzo:SAMEA4504057_1817 or rhh:E0Z06_10280.
- Decanoyl-ACP + Malonyl-acyl-carrierprotein- <-> 3-oxododecanoyl-acp + CO2 + ACP in the cytosol. 3-oxo-dodecanoyl-[acyl-carrier protein] synthase (EC 2.3.1.179, 2.3.1.180, 2.3.1.41), encoded by dvn:HQ394_00695 or nzo:SAMEA4504057_1275 or nzo:SAMEA4504057_1405 or aok:A3BBH6_12050 or mfla:GO485_08230 or nzo:SAMEA4504057_0575.
- D-3-Hydroxydodecanoyl-[acp] + NADP <-> NADPH + 3-oxododecanoyl-acp in the cytosol. 3-Oxo-Dodecanoyl-[Acyl-Carrier Protein] Reductase (EC 1.1.1.100, 2.3.1.85, 2.3.1.86), encoded by nzo:SAMEA4504057_1406 or nzo:SAMEA4504057_1817 or rhh:E0Z06_10280.
- H+ + hexadecanoyl-acp + Malonyl-acyl-carrierprotein- <-> 3-Oxostearoyl-[acp] + CO2 + ACP in the cytosol. 3-Oxoacyl-[Acyl-Carrier-Protein] Synthase Homolog (EC 2.3.1.-, 2.3.1.179, 2.3.1.41), encoded by dvn:HQ394_00695 or nzo:SAMEA4504057_1275 or nzo:SAMEA4504057_1405 or aok:A3BBH6_12050 or mfla:GO485_08230 or nzo:SAMEA4504057_0575.
- (R)-3-Hydroxyoctanoyl-[acyl-carrier protein] <-> H2O + (2E)-Octenoyl-[acp] in the cytosol. Fatty-Acid Synthase (EC 2.3.1.85, 2.3.1.86, 4.2.1.58), encoded by rgl:CS053_06415 or nzo:SAMEA4504057_0486.
- (2E)-Octenoyl-[acp] + NADPH + H+ <-> Octanoyl-ACP + NADP in the cytosol. Enoyl-[Acyl-Carrier-Protein] Reductase (Nadph) (N-C8:0) (EC 1.3.1.10, 1.3.1.39, 2.3.1.85), encoded by nzo:SAMEA4504057_0907.
- NAD + Octanoyl-ACP <-> NADH + H+ + (2E)-Octenoyl-[acp] in the cytosol. Trans Oct-2-Enoyl-[Acp] Reductase (EC 1.3.1.9, 2.3.1.86), encoded by nzo:SAMEA4504057_0907.
- D-3-Hydroxyhexanoyl-[acp] <-> H2O + (2E)-Hexenoyl-[acp] in the cytosol. Fatty-Acid Synthase (EC 2.3.1.85, 2.3.1.86, 4.2.1.58), encoded by rgl:CS053_06415 or nzo:SAMEA4504057_0486.
- (2E)-Hexenoyl-[acp] + NADPH + H+ <-> Hexanoyl-ACP + NADP in the cytosol. Enoyl-[Acyl-Carrier-Protein] Reductase (Nadph) (N-C6:0) (EC 1.3.1.10, 1.3.1.39, 2.3.1.85), encoded by nzo:SAMEA4504057_0907.
- NAD + Hexanoyl-ACP <-> NADH + H+ + (2E)-Hexenoyl-[acp] in the cytosol. Trans Hex-2-Enoyl-[Acp]-Reductase (EC 1.3.1.9, 2.3.1.86), encoded by nzo:SAMEA4504057_0907.
- (R)-3-Hydroxydecanoyl-[acyl-carrier protein] <-> H2O + H+ + (2E)-Decenoyl-[acp] in the cytosol. Fatty-Acid Synthase (EC 2.3.1.85, 2.3.1.86, 4.2.1.58), encoded by rgl:CS053_06415 or nzo:SAMEA4504057_0486.
- Decanoyl-ACP + NAD <-> (2E)-Decenoyl-[acp] + NADH + 2 H+ in the cytosol. 2enoyl-acp reductase (c10:0) (EC 1.3.1.9, 2.3.1.86), encoded by nzo:SAMEA4504057_0907.
- NADPH + 2 H+ + (2E)-Decenoyl-[acp] <-> NADP + Decanoyl-ACP in the cytosol. Enoyl-[Acyl-Carrier-Protein] Reductase (Nadph) (N-C10:0) (EC 1.3.1.10, 2.3.1.85), encoded by nzo:SAMEA4504057_0907.
- (R)-3-Hydroxybutanoyl-[acyl-carrier protein] <-> H2O + But-2-enoyl-[acyl-carrier protein] in the cytosol. Crotonoyl-[Acyl-Carrier-Protein] Hydratase (EC 4.2.1.58), encoded by rgl:CS053_06415 or nzo:SAMEA4504057_0486.
- Butyryl-ACP + NAD <-> But-2-enoyl-[acyl-carrier protein] + NADH + 2 H+ in the cytosol. 2enoyl-acp reductase (c4:0) (EC 1.3.1.9, 2.3.1.86), encoded by nzo:SAMEA4504057_0907.
- NADPH + 2 H+ + But-2-enoyl-[acyl-carrier protein] <-> NADP + Butyryl-ACP in the cytosol. Enoyl-[Acyl-Carrier-Protein] Reductase (Nadph) (N-C4:0) (EC 1.3.1.10), encoded by nzo:SAMEA4504057_0907.
- D-3-Hydroxydodecanoyl-[acp] <-> H2O + (2E)-Dodecenoyl-[acp] in the cytosol. Fatty-Acid Synthase (EC 2.3.1.85, 2.3.1.86, 4.2.1.58), encoded by rgl:CS053_06415 or nzo:SAMEA4504057_0486.
- Dodecanoyl-ACP + NAD <-> (2E)-Dodecenoyl-[acp] + NADH + 2 H+ in the cytosol. Trans Dodec-2-Enoyl-[Acp] Reductase (EC 1.3.1.9, 2.3.1.86), encoded by nzo:SAMEA4504057_0907.
- NADPH + 2 H+ + (2E)-Dodecenoyl-[acp] <-> NADP + Dodecanoyl-ACP in the cytosol. Enoyl-[Acyl-Carrier-Protein] Reductase (Nadph) (N-C12:0) (EC 1.3.1.10, 1.3.1.39, 2.3.1.85), encoded by nzo:SAMEA4504057_0907.
- 2 H+ + R-3-hydroxypalmitoyl-acyl-carrierprotein- <-> H2O + (2E)-Hexadecenoyl-[acp] in the cytosol. Fatty-Acid Synthase (EC 2.3.1.85, 2.3.1.86, 4.2.1.61), encoded by rgl:CS053_06415 or nzo:SAMEA4504057_0486.
- (2E)-Hexadecenoyl-[acp] + NADPH + H+ <-> hexadecanoyl-acp + NADP in the cytosol. Hexadecanoyl-[Acyl-Carrier Protein:Malonyl-Coa (EC 1.3.1.10, 2.3.1.85), encoded by nzo:SAMEA4504057_0907.
- NAD + hexadecanoyl-acp <-> NADH + H+ + (2E)-Hexadecenoyl-[acp] in the cytosol. 2enoyl-acp reductase (c16:0) (EC 1.3.1.9, 2.3.1.86), encoded by nzo:SAMEA4504057_0907.